Organism: Bacillus pumilus SAFR-032. Proteins placed by automatic annotation (unreviewed entries).

Member: cytochrome-c oxidase (EC 7.1.1.9). Genes: BPUM_1382 (A8FCU8)
  4 Fe(II)-[cytochrome c] + O2 + 8 H(+)(in) = 4 Fe(III)-[cytochrome c] + 2 H2O + 4 H(+)(out) [RHEA:11436]
Member: cytochrome-c oxidase (EC 7.1.1.9). Genes: BPUM_3463 (A8FIP6)
  4 Fe(II)-[cytochrome c] + O2 + 8 H(+)(in) = 4 Fe(III)-[cytochrome c] + 2 H2O + 4 H(+)(out) [RHEA:11436]
  2 a quinol + O2 = 2 a quinone + 2 H2O [RHEA:55376]

Pathway: oxidative phosphorylation (energy metabolism) in Bacillus pumilus SAFR-032.
